A KEGG organism pathway
Organism: Demequina sp. TMPB413 (Prokaryotes > Bacteria > Actinomycetota > Demequina)
Projected from a reference pathway through KEGG orthologs, so not all of it need apply to this organism.

Reaction sequence 1 (genes listed for only part of it):
(1) Acetyl-CoA + Oxaloacetate <=> Citrate. Citrate + CoA <=> Acetyl-CoA + H2O + Oxaloacetate (R00351, EC 2.3.3.1). Catalysed by citrate synthase: LGT36_008400.
(2) Citrate <=> cis-Aconitate. Citrate <=> cis-Aconitate + H2O (R01325, EC 4.2.1.3). Catalysed by aconitate hydratase A / 2-methylisocitrate dehydratase: LGT36_004460.
(3) cis-Aconitate <=> Isocitrate. Isocitrate <=> cis-Aconitate + H2O (R01900, EC 4.2.1.3). Catalysed by aconitate hydratase A / 2-methylisocitrate dehydratase: LGT36_004460.
(4) Isocitrate => Glyoxylate. Reaction R00479. No gene is listed for this step.
(5) Acetyl-CoA + Glyoxylate => (S)-Malate. Reaction R00472 or R00473 then R10612. No gene is listed for this step.
(6) (S)-Malate <=> Oxaloacetate. (S)-Malate + NAD+ <=> Oxaloacetate + NADH + H+ (R00342, EC 1.1.1.37). Catalysed by malate dehydrogenase: LGT36_000735.

Further reactions:
  Acetyl-CoA => Acetoacetyl-CoA. 2 Acetyl-CoA <=> CoA + Acetoacetyl-CoA (R00238, EC 2.3.1.9). Catalysed by acetyl-CoA C-acetyltransferase: LGT36_005075.
  Propanoyl-CoA => (S)-Methylmalonyl-CoA. ATP + Propanoyl-CoA + HCO3- <=> ADP + Orthophosphate + (S)-Methylmalonyl-CoA (R01859, EC 6.4.1.3). Catalysed by acetyl-CoA/propionyl-CoA/long-chain acyl-CoA carboxylase, biotin carboxylase, biotin carboxyl carrier protein: LGT36_008180; propionyl-CoA/long-chain acyl-CoA carboxylase carboxyl transferase subunit: LGT36_008140.
  Glyoxylate + L-Glutamate => 2-Oxoglutarate + Glycine. Glycine + 2-Oxoglutarate <=> Glyoxylate + L-Glutamate (R00372, EC 2.6.1.-). Catalysed by 2-aminoadipate transaminase: LGT36_011990.
  Glyoxylate => Glycine. L-Alanine + Glyoxylate <=> Pyruvate + Glycine (R00369, EC 2.6.1.-). Catalysed by 2-aminoadipate transaminase: LGT36_011990.
  Glycine => L-Serine. 5,10-Methylenetetrahydrofolate + Glycine + H2O <=> Tetrahydrofolate + L-Serine (R00945, EC 2.1.2.1). Catalysed by glycine hydroxymethyltransferase: LGT36_000795.
  Glycine => Ammonia. Glycine + Tetrahydrofolate + NAD+ <=> 5,10-Methylenetetrahydrofolate + Ammonia + CO2 + NADH + H+ (R01221, EC 1.4.1.27). Catalysed by glycine cleavage system P protein (glycine dehydrogenase): gcvP (LGT36_011370); dihydrolipoyl dehydrogenase: lpdA (LGT36_004155); glycine cleavage system T protein (aminomethyltransferase): gcvT (LGT36_011365); glycine cleavage system H protein: gcvH (LGT36_011360).
  2-Oxoglutarate + Glyoxylate => 2-Hydroxy-3-oxoadipate. 2-Hydroxy-3-oxoadipate + CO2 <=> 2-Oxoglutarate + Glyoxylate (R00474, EC 2.2.1.5). Catalysed by multifunctional 2-oxoglutarate metabolism enzyme: LGT36_001340.
  L-Glutamate => L-Glutamine. ATP + L-Glutamate + Ammonia <=> ADP + Orthophosphate + L-Glutamine (R00253, EC 6.3.1.2). Catalysed by glutamine synthetase: LGT36_004050, glnA (LGT36_004100).
  D-Glycerate => 2-Phospho-D-glycerate. D-Glycerate + ATP <=> 2-Phospho-D-glycerate + ADP (R08572, EC 2.7.1.165). Catalysed by glycerate 2-kinase: LGT36_004200, LGT36_010155.
  Acetate => Acetyl-CoA. ATP + Acetate + CoA <=> AMP + Diphosphate + Acetyl-CoA (R00235, EC 6.2.1.1). Catalysed by acetyl-CoA synthetase: acs (LGT36_009800).
  4-Hydroxy-2-oxoglutarate <=> Pyruvate + Glyoxylate (R00470, EC 4.1.3.42). Catalysed by 2-dehydro-3-deoxyphosphogluconate aldolase / (4S)-4-hydroxy-2-oxoglutarate aldolase: eda (LGT36_008885).
  N-Formylderivatives => Formate. 10-Formyltetrahydrofolate + H2O <=> Formate + Tetrahydrofolate (R00944, EC 3.5.1.10). Catalysed by formyltetrahydrofolate deformylase: purU (LGT36_000780).

Name of this pathway: Glyoxylate and dicarboxylate metabolism - Demequina sp. TMPB413
KEGG pathway dem00630
Class: Metabolism > Carbohydrate metabolism

Modules complete in this genome:
  Glycine cleavage system (M00621)
